Organism: Gemmatimonas aurantiaca T-27. Proteins placed by automatic annotation (unreviewed entries).

Sub-pathway: UMP from uracil
Step 1 of 1: uracil phosphoribosyltransferase (EC 2.4.2.9). Genes: upp (GAU_3928, C1AEP3)
  UMP + diphosphate = 5-phospho-alpha-D-ribose 1-diphosphate + uracil [RHEA:13017]

Sub-pathway: UMP from uridine
Step 1 of 1: uridine/cytidine kinase (EC 2.7.1.48). Genes: udk (GAU_2358, C1AAZ4)
  uridine + ATP = UMP + ADP + H(+) [RHEA:16825]
  cytidine + ATP = CMP + ADP + H(+) [RHEA:24674]

Pathway: UMP biosynthesis via salvage pathway (pyrimidine metabolism) in Gemmatimonas aurantiaca T-27.
